PS > photorespiration > glycerate kinase
Physcomitrium patens, MapMan bin assignment (MapMan 3, cosmoss V1.6)

Identifier: 1.2.7
Parent bin: PS > photorespiration

Genes assigned to this bin (3):
- Pp1s3_177V6.3
- Pp1s3_177V6.2
- Pp1s3_177V6.1
